Coenzyme metabolism > iron-sulfur cluster assembly machinery > cytosolic CIA system > transfer phase
Brassica oleracea, MapMan bin assignment (PLAZA 5.0)

Identifier: 7.11.3.2
Parent bin: Coenzyme metabolism > iron-sulfur cluster assembly machinery > cytosolic CIA system
Child terms with annotated genes: Coenzyme metabolism > iron-sulfur cluster assembly machinery > cytosolic CIA system > transfer phase > assembly factor (CIA1) (3); Coenzyme metabolism > iron-sulfur cluster assembly machinery > cytosolic CIA system > transfer phase > carrier protein (CIA2/AE7) (7); Coenzyme metabolism > iron-sulfur cluster assembly machinery > cytosolic CIA system > transfer phase > assembly factor (MMS19) (1); Coenzyme metabolism > iron-sulfur cluster assembly machinery > cytosolic CIA system > transfer phase > assembly factor (NAR1) (1)

Coenzyme metabolism > iron-sulfur cluster assembly machinery > cytosolic CIA system > transfer phase > assembly factor (CIA1) (3):
- BolC8t47355H
- BolC3t15591H
- BolC8t51408H

Coenzyme metabolism > iron-sulfur cluster assembly machinery > cytosolic CIA system > transfer phase > carrier protein (CIA2/AE7) (7):
- BolC1t05454H
- BolC2t08543H
- BolC5t34513H
- BolC6t37284H
- BolC6t38877H
- BolC6t39257H
- BolC8t50223H

Coenzyme metabolism > iron-sulfur cluster assembly machinery > cytosolic CIA system > transfer phase > assembly factor (MMS19) (1):
- BolC2t11683H

Coenzyme metabolism > iron-sulfur cluster assembly machinery > cytosolic CIA system > transfer phase > assembly factor (NAR1) (1):
BolC1t02590H
